Organism: Musa acuminata
Source: MapMan bin assignment (PLAZA 5.0)

Subunit 3 (1):
Ma01_g19980

Subunit 12 (1):
Ma11_g01720

Subunit 4 (3):
Ma01_g11160, Ma06_g38140, Ma08_g25200

Subunit 5 (3):
Ma02_g01650 Ma02_g01840 Ma09_g19290

Subunit 6 (2):
Ma04_g19860, Ma04_g33750

Subunit 7 (2):
Ma04_g13650 Ma04_g24260

Subunit 8 (1):
Ma09_g23740

Subunit 9 (4):
Ma04_g20190 Ma04_g30550 Ma07_g05720 Ma10_g02680

Subunit 10 (2):
Ma06_g25510, Ma06_g27690

Subunit 11 (3):
Ma08_g05490, Ma06_g13440, Ma10_g17250

MapMan bin: RNA biosynthesis > DNA-dependent RNA polymerase (Pol) complexes > Pol I-V shared regulatory components
Identifier: 15.1.6
Parent bin: RNA biosynthesis > DNA-dependent RNA polymerase (Pol) complexes
Child terms with annotated genes: RNA biosynthesis > DNA-dependent RNA polymerase (Pol) complexes > Pol I-V shared regulatory components > subunit 3 (1); RNA biosynthesis > DNA-dependent RNA polymerase (Pol) complexes > Pol I-V shared regulatory components > subunit 12 (1); RNA biosynthesis > DNA-dependent RNA polymerase (Pol) complexes > Pol I-V shared regulatory components > subunit 4 (3); RNA biosynthesis > DNA-dependent RNA polymerase (Pol) complexes > Pol I-V shared regulatory components > subunit 5 (3); RNA biosynthesis > DNA-dependent RNA polymerase (Pol) complexes > Pol I-V shared regulatory components > subunit 6 (2); RNA biosynthesis > DNA-dependent RNA polymerase (Pol) complexes > Pol I-V shared regulatory components > subunit 7 (2); RNA biosynthesis > DNA-dependent RNA polymerase (Pol) complexes > Pol I-V shared regulatory components > subunit 8 (1); RNA biosynthesis > DNA-dependent RNA polymerase (Pol) complexes > Pol I-V shared regulatory components > subunit 9 (4); RNA biosynthesis > DNA-dependent RNA polymerase (Pol) complexes > Pol I-V shared regulatory components > subunit 10 (2); RNA biosynthesis > DNA-dependent RNA polymerase (Pol) complexes > Pol I-V shared regulatory components > subunit 11 (3)
